# Selenocompound metabolism - Streptomyces rubrolavendulae
KEGG pathway srn00450
Organism: Streptomyces rubrolavendulae (Prokaryotes > Bacteria > Actinomycetota > Streptomyces)
Projected from a reference pathway through KEGG orthologs, so not all of it need apply to this organism.
Class: Metabolism > Metabolism of other amino acids

[Reactions]
  L-Selenocysteine => L-Alanine + Hydrogen selenide. L-Selenocysteine + Reduced acceptor <=> Hydrogen selenide + L-Alanine + Acceptor (R03599, EC 4.4.1.16). Catalysed by cysteine desulfurase / selenocysteine lyase: csd_1 (A4G23_01133), csd_3 (A4G23_04706).
  Selenate => Adenylyl selenate. ATP + Selenate <=> Diphosphate + Adenylyl selenate (R04929, EC 2.7.7.4). Catalysed by sulfate adenylyltransferase subunit 1: cysNC (A4G23_04691); sulfate adenylyltransferase subunit 2: cysD (A4G23_04692).
  Se-Methyl-L-selenocysteine => Methaneselenol. Se-Methyl-L-selenocysteine + H2O <=> Pyruvate + Ammonia + Methaneselenol (R09366, EC 4.4.1.1). Catalysed by cystathionine gamma-lyase: metC (A4G23_02776).
  L-Selenocysteine => L-Selenocystathionine. O-Phosphorylhomoserine + L-Selenocysteine <=> L-Selenocystathionine + Orthophosphate (R04944, EC 2.5.1.48). Catalysed by cystathionine gamma-synthase: metB (A4G23_03633).
  L-Selenocystathionine => Selenohomocysteine. L-Selenocystathionine + H2O <=> Selenohomocysteine + Ammonia + Pyruvate (R04941, EC 4.4.1.13). Catalysed by cysteine-S-conjugate beta-lyase: patB (A4G23_02951).
  Selenohomocysteine => L-Selenomethionine. Selenohomocysteine + 5-Methyltetrahydropteroyltri-L-glutamate <=> L-Selenomethionine + Tetrahydropteroyltri-L-glutamate (R09365, EC 2.1.1.13). Catalysed by 5-methyltetrahydrofolate--homocysteine methyltransferase: metH (A4G23_00891).
  L-Selenomethionine => Methaneselenol. L-Selenomethionine + H2O <=> Methaneselenol + Ammonia + 2-Oxobutanoate (R04770, EC 4.4.1.1). Catalysed by cystathionine gamma-lyase: metC.
  L-Selenomethionine => Selenomethionyl-tRNA(Met). ATP + L-Selenomethionine + tRNA(Met) <=> AMP + Diphosphate + Selenomethionyl-tRNA(Met) (R04773, EC 6.1.1.10). Catalysed by methionyl-tRNA synthetase: metG_1 (A4G23_02655), metG_2 (A4G23_03545).
  L-Selenocysteine => L-Selenocystathionine. O-Succinyl-L-homoserine + L-Selenocysteine <=> L-Selenocystathionine + Succinate (R04946, EC 2.5.1.48). Catalysed by cystathionine gamma-synthase: metB.
  Selenite => Hydrogen selenide. Hydrogen selenide + 3 NADP+ + 3 H2O <=> Selenite + 3 NADPH + 5 H+ (R03596, EC 1.8.1.9). Catalysed by thioredoxin reductase (NADPH): trxB_3 (A4G23_04823), trxB_2 (A4G23_02750).
  Methylselenic acid => Methaneselenol. 2 NADPH + 2 H+ + Methylselenic acid <=> 2 NADP+ + 2 H2O + Methaneselenol (R09372, EC 1.8.1.9). Catalysed by thioredoxin reductase (NADPH): trxB_3, trxB_2.
